A KEGG organism pathway
Organism: Corynebacterium aquilae (Prokaryotes > Bacteria > Actinomycetota > Corynebacterium)
Derived from the reference map by orthology, which does not show that the pathway is active here.

[Reaction sequence 1]
1. alpha-D-Glucose => alpha-D-Glucose 6-phosphate. ATP + alpha-D-Glucose <=> ADP + alpha-D-Glucose 6-phosphate (R01786, EC 2.7.1.2). Catalysed by glucokinase: CAQU_07650, CAQU_08575. Alternatively: Polyphosphate + alpha-D-Glucose <=> Polyphosphate + alpha-D-Glucose 6-phosphate (R02189, EC 2.7.1.63). Catalysed by polyphosphate glucokinase: CAQU_07250.
2. alpha-D-Glucose 6-phosphate <=> D-Fructose 6-phosphate (R13199, EC 5.3.1.9). Catalysed by glucose-6-phosphate isomerase: CAQU_03770.
3. D-Fructose 6-phosphate => D-Fructose 1,6-bisphosphate. ATP + D-Fructose 6-phosphate <=> ADP + D-Fructose 1,6-bisphosphate (R00756, EC 2.7.1.11). Catalysed by ATP-dependent phosphofructokinase / diphosphate-dependent phosphofructokinase: CAQU_05395.
4. D-Fructose 1,6-bisphosphate <=> Glycerone phosphate + D-Glyceraldehyde 3-phosphate (R01068, EC 4.1.2.13). Catalysed by fructose-bisphosphate aldolase, class II: CAQU_11355, CAQU_11805.
5. Glycerone phosphate <=> D-Glyceraldehyde 3-phosphate. D-Glyceraldehyde 3-phosphate <=> Glycerone phosphate (R01015, EC 5.3.1.1). Catalysed by triosephosphate isomerase (TIM): CAQU_06740.
6. D-Glyceraldehyde 3-phosphate <=> 3-Phospho-D-glyceroyl phosphate. D-Glyceraldehyde 3-phosphate + Orthophosphate + NAD+ <=> 3-Phospho-D-glyceroyl phosphate + NADH + H+ (R01061, EC 1.2.1.12). Catalysed by glyceraldehyde 3-phosphate dehydrogenase (phosphorylating): CAQU_04125, CAQU_06750.
7. 3-Phospho-D-glyceroyl phosphate <=> 3-Phospho-D-glycerate. ATP + 3-Phospho-D-glycerate <=> ADP + 3-Phospho-D-glyceroyl phosphate (R01512, EC 2.7.2.3). Catalysed by phosphoglycerate kinase: pgk (CAQU_06745).
8. 3-Phospho-D-glycerate <=> 2-Phospho-D-glycerate. 2-Phospho-D-glycerate <=> 3-Phospho-D-glycerate (R01518, EC 5.4.2.11). Catalysed by 2,3-bisphosphoglycerate-dependent phosphoglycerate mutase: gpmA (CAQU_01340).
9. 2-Phospho-D-glycerate <=> Phosphoenolpyruvate. 2-Phospho-D-glycerate <=> Phosphoenolpyruvate + H2O (R00658, EC 4.2.1.11). Catalysed by enolase 1/2/3: eno (CAQU_04360).
10. Phosphoenolpyruvate => Pyruvate. ATP + Pyruvate <=> ADP + Phosphoenolpyruvate (R00200, EC 2.7.1.40). Catalysed by pyruvate kinase: CAQU_08130.

[Reaction sequence 2]
1. Oxaloacetate => Phosphoenolpyruvate. GTP + Oxaloacetate <=> GDP + Phosphoenolpyruvate + CO2 (R00431, EC 4.1.1.32). Catalysed by phosphoenolpyruvate carboxykinase (GTP): CAQU_11740. Alternatively: ITP + Oxaloacetate <=> IDP + Phosphoenolpyruvate + CO2 (R00726, EC 4.1.1.32). Catalysed by phosphoenolpyruvate carboxykinase (GTP): CAQU_11740.
2. Phosphoenolpyruvate <=> 2-Phospho-D-glycerate. Reaction R00658 (eno), as in step 9 of reaction sequence 1.
3. 2-Phospho-D-glycerate <=> 3-Phospho-D-glycerate. Reaction R01518 (gpmA), as in step 8 of reaction sequence 1.
4. 3-Phospho-D-glycerate <=> 3-Phospho-D-glyceroyl phosphate. Reaction R01512 (pgk), as in step 7 of reaction sequence 1.
5. 3-Phospho-D-glyceroyl phosphate <=> D-Glyceraldehyde 3-phosphate. Reaction R01061 (CAQU_04125, CAQU_06750), as in step 6 of reaction sequence 1.
6. D-Glyceraldehyde 3-phosphate <=> Glycerone phosphate. Reaction R01015 (CAQU_06740), as in step 5 of reaction sequence 1.
7. Glycerone phosphate + D-Glyceraldehyde 3-phosphate <=> D-Fructose 1,6-bisphosphate. Reaction R01068 (CAQU_11355, CAQU_11805), as in step 4 of reaction sequence 1.
8. D-Fructose 1,6-bisphosphate => D-Fructose 6-phosphate. D-Fructose 1,6-bisphosphate + H2O <=> D-Fructose 6-phosphate + Orthophosphate (R00762, EC 3.1.3.11). Catalysed by fructose-1,6-bisphosphatase II: glpX (CAQU_04525).

[Reaction sequence 3]
1. Pyruvate + Thiamin diphosphate => 2-(alpha-Hydroxyethyl)thiamine diphosphate. Pyruvate + Thiamin diphosphate <=> 2-(alpha-Hydroxyethyl)thiamine diphosphate + CO2 (R00014, EC 1.2.4.1). Catalysed by pyruvate dehydrogenase E1 component: CAQU_08890.
2. 2-(alpha-Hydroxyethyl)thiamine diphosphate + Enzyme N6-(lipoyl)lysine <=> [Dihydrolipoyllysine-residue acetyltransferase] S-acetyldihydrolipoyllysine + Thiamin diphosphate (R03270, EC 1.2.4.1). Catalysed by pyruvate dehydrogenase E1 component: CAQU_08890.
3. [Dihydrolipoyllysine-residue acetyltransferase] S-acetyldihydrolipoyllysine <=> Acetyl-CoA + Enzyme N6-(dihydrolipoyl)lysine. Acetyl-CoA + Enzyme N6-(dihydrolipoyl)lysine <=> CoA + [Dihydrolipoyllysine-residue acetyltransferase] S-acetyldihydrolipoyllysine (R02569, EC 2.3.1.12). Catalysed by pyruvate dehydrogenase E2 component (dihydrolipoyllysine-residue acetyltransferase): CAQU_08685.
* Alternative to steps 1-3: Pyruvate => Acetyl-CoA. Pyruvate + CoA + NAD+ <=> Acetyl-CoA + CO2 + NADH + H+ (R00209, EC 1.2.1.104). Catalysed by pyruvate dehydrogenase E1 component: CAQU_08890; dihydrolipoyl dehydrogenase: CAQU_01065; pyruvate dehydrogenase E2 component (dihydrolipoyllysine-residue acetyltransferase): CAQU_08685.
4. Enzyme N6-(dihydrolipoyl)lysine <=> Enzyme N6-(lipoyl)lysine. Enzyme N6-(dihydrolipoyl)lysine + NAD+ <=> Enzyme N6-(lipoyl)lysine + NADH + H+ (R07618, EC 1.8.1.4). Catalysed by dihydrolipoyl dehydrogenase: CAQU_01065.

[Further reactions]
* beta-D-Glucose => beta-D-Glucose 6-phosphate. ATP + beta-D-Glucose <=> ADP + beta-D-Glucose 6-phosphate (R01600, EC 2.7.1.2). Catalysed by glucokinase: CAQU_07650, CAQU_08575.
* beta-D-Glucose => beta-D-Glucose 6-phosphate. Polyphosphate + beta-D-Glucose <=> Polyphosphate + beta-D-Glucose 6-phosphate (R02187, EC 2.7.1.63). Catalysed by polyphosphate glucokinase: CAQU_07250.
* alpha-D-Glucose 6-phosphate <=> beta-D-Glucose 6-phosphate (R02739, EC 5.1.3.15, 5.3.1.9). Catalysed by glucose-6-phosphate 1-epimerase: CAQU_05645; glucose-6-phosphate isomerase: CAQU_03770.
* alpha-D-Glucose 6-phosphate <=> beta-D-Fructose 6-phosphate (R02740, EC 5.3.1.9). Catalysed by glucose-6-phosphate isomerase: CAQU_03770.
* D-Fructose 6-phosphate <=> D-Fructose 1,6-bisphosphate. Diphosphate + D-Fructose 6-phosphate <=> Orthophosphate + D-Fructose 1,6-bisphosphate (R00764, EC 2.7.1.90). Catalysed by ATP-dependent phosphofructokinase / diphosphate-dependent phosphofructokinase: CAQU_05395.
* Acetate => Acetyl-CoA. ATP + Acetate + CoA <=> AMP + Diphosphate + Acetyl-CoA (R00235, EC 6.2.1.1). Catalysed by acetyl-CoA synthetase: CAQU_10510.
* Acetaldehyde <=> Acetate. Acetaldehyde + NADP+ + H2O <=> Acetate + NADPH + H+ (R00711, EC 1.2.1.-). Catalysed by aldehyde dehydrogenase: CAQU_11415.
* (S)-Lactate <=> Pyruvate. (S)-Lactate + NAD+ <=> Pyruvate + NADH + H+ (R00703, EC 1.1.1.27). Catalysed by L-lactate dehydrogenase: ldh (CAQU_12235).
* Ethanol <=> Acetaldehyde. Ethanol + NADP+ <=> Acetaldehyde + NADPH + H+ (R00746, EC 1.1.1.2). Catalysed by alcohol dehydrogenase (NADP+): CAQU_05385.
* Ethanol <=> Acetaldehyde. Ethanol + NAD+ <=> Acetaldehyde + NADH + H+ (R00754, EC 1.1.1.1). Catalysed by S-(hydroxymethyl)glutathione dehydrogenase / alcohol dehydrogenase: CAQU_03945; alcohol dehydrogenase, propanol-preferring: CAQU_03340.
* D-Glucose 1-phosphate <=> alpha-D-Glucose 6-phosphate (R00959, EC 5.4.2.2). Catalysed by phosphoglucomutase: CAQU_10230.
* D-Glucose => alpha-D-Glucose 6-phosphate. Protein N(pi)-phospho-L-histidine + D-Glucose <=> Protein histidine + alpha-D-Glucose 6-phosphate (R02738, EC 2.7.1.199). Catalysed by sugar PTS system EIIA component: CAQU_07330.
* Salicin => Salicin 6-phosphate. Protein N(pi)-phospho-L-histidine + Salicin <=> Protein histidine + Salicin 6-phosphate (R04394, EC 2.7.1.-). Catalysed by sugar PTS system EIIA component: CAQU_07330.
* Arbutin => Arbutin 6-phosphate. Protein N(pi)-phospho-L-histidine + Arbutin <=> Protein histidine + Arbutin 6-phosphate (R05132, EC 2.7.1.-). Catalysed by sugar PTS system EIIA component: CAQU_07330.

This pathway is Glycolysis / Gluconeogenesis - Corynebacterium aquilae.
KEGG pathway caqu00010
Class: Metabolism > Carbohydrate metabolism

[Modules complete in this genome]
* Glycolysis, core module involving three-carbon compounds (M00002)
* Gluconeogenesis, oxaloacetate => fructose-6P (M00003)
* Glycolysis (Embden-Meyerhof pathway), glucose => pyruvate (M00001)
* Pyruvate oxidation, pyruvate => acetyl-CoA (M00307)
